Organism: Proteiniphilum saccharofermentans M36, genome GCF_900095135.1 (Bacteroidota); 5 of 7 orthologous groups of one pathway present.

- PncA, Ureidoacrylate amidohydrolase (COG1335; EC 3.5.1.110): PSM36_RS15360 (WP_076931657.1, 181 aa)
  (1) (Z)-3-ureidoacrylate + H2O + H(+) = (Z)-3-aminoacrylate + NH4(+) + CO2. (2) (Z)-2-methylureidoacrylate + H2O + H(+) = (Z)-2-methylaminoacrylate + NH4(+) + CO2
- RidA, Enamine deaminase RidA (COG0251; EC 3.5.99.10): PSM36_RS14275 (WP_076931489.1, 125 aa)
  (1) 2-iminobutanoate + H2O = 2-oxobutanoate + NH4(+). (2) 2-iminopropanoate + H2O = pyruvate + NH4(+)
- NfnB, Malonic semialdehyde reductase (COG0778; EC 1.1.1.298): PSM36_RS02775 (WP_076928685.1, 192 aa), PSM36_RS03405 (WP_076928861.1, 178 aa), PSM36_RS03610 (WP_076928933.1, 199 aa), PSM36_RS05145 (WP_076932061.1, 200 aa), PSM36_RS08775 (WP_076932150.1, 210 aa), PSM36_RS14730 (WP_076931558.1, 186 aa)
  3-hydroxypropanoate + NADP(+) = 3-oxopropanoate + NADPH + H(+)
- YdfG, 3-hydroxy acid dehydrogenase (COG4221; 1.1.1.298;EC 1.1.1.381): PSM36_RS02820 (WP_076928694.1, 235 aa), PSM36_RS05495 (WP_076932071.1, 251 aa)
  3-hydroxypropanoate + NADP(+) = 3-oxopropanoate + NADPH + H(+); L-allo-threonine + NADP(+) = aminoacetone + CO2 + NADPH
- UraA, Xanthine/uracil permease (COG2233): PSM36_RS08420 (WP_076930543.1, 406 aa)
Not found in this genome: SsuD (COG2141), RutF (COG1853)

Pathway or system: Pyrimidine degradation.
